S-adenosyl-L-methionine biosynthesis in Anaeromicrobium sediminis

Class: Amino-acid biosynthesis. Proteins placed by automatic annotation (unreviewed entries).

Sub-pathway: S-adenosyl-L-methionine from L-methionine
Step 1 of 1: methionine adenosyltransferase (EC 2.5.1.6). Genes: metK (CCE28_10995, A0A267MKD3)
  L-methionine + ATP + H2O = S-adenosyl-L-methionine + phosphate + diphosphate [RHEA:21080]
